MapMan bin: Cell cycle organisation > cell cycle control > cyclin-dependent regulation > cyclin-dependent protein kinase inhibitor activities > inhibitor (SIM)
Species: Carica papaya
Database: MapMan bin assignment (PLAZA 5.0)
Identifier: 13.1.1.3.2
Parent bin: Cell cycle organisation > cell cycle control > cyclin-dependent regulation > cyclin-dependent protein kinase inhibitor activities

Genes assigned to this bin (8):
Cpa.g.sc81.114 Cpa.g.sc84.51 Cpa.g.sc81.161 Cpa.g.c34680 Cpa.g.sc130.83 Cpa.g.sc60.59 Cpa.g.sc33.8 Cpa.g.sc128.74
